A KEGG organism pathway
Organism: Sphingobium cloacae (Prokaryotes > Bacteria > Alphaproteobacteria > Sphingobium)
Genes are placed on KEGG's reference pathway by orthology. The organism may not use every step.
Only part of this genome's gene assignments is listed here.

Interactions and regulation (reference wiring, genes placed by orthology):
dnaA induces expression of SCLO_1010010 [dnaB].
SCLO_1021490 [divK] inhibits SCLO_1023400 [cckA].
SCLO_1023400 [cckA] activates SCLO_1005140 [chpT] by phosphorylation.
SCLO_1005140 [chpT] inhibits SCLO_1018480 [cpdR] by phosphorylation.
SCLO_1006070 [lon] inhibits SCLO_1028960 [ccrM].
SCLO_1008760 [clpP] inhibits SCLO_1018480 [cpdR].

Genes:
SCLO_1006070: ATP-dependent protease La [K01338; EC 3.4.21.53]
SCLO_1008760: ATP-dependent Clp protease proteolytic subunit [K01358; EC 3.4.21.92]
dnaA (SCLO_1000010): chromosomal replication initiator protein [K02313]
SCLO_1010010: replicative DNA helicase [K02314; EC 5.6.2.3]
SCLO_1029350: UDP-N-acetylglucosamine--N-acetylmuramyl-(pentapeptide) pyrophosphoryl-UDP N-acetylglucosaminetransferase [K02563; EC 2.4.1.227]
SCLO_1029340: cell division protein FtsW [K03588; EC 2.4.99.28]
SCLO_1029400: cell division protein FtsA [K03590]
SCLO_1021490: CheY-like response regulator [K11443]
SCLO_1028960: modification methylase BabI [K13581; EC 2.1.1.72]
SCLO_1023400: multi-sensor hybrid histidine kinase [K13587; EC 2.7.13.3]
SCLO_1005140: histidine phosphotransferase [K13588]
SCLO_1018480: response regulator [K13589]
SCLO_1019590: diguanylate cyclase [K13590; EC 2.7.7.65]

This pathway is Cell cycle - Caulobacter - Sphingobium cloacae.
KEGG pathway sclo04112
Class: Cellular Processes > Cell growth and death

Cell cycle progression of Caulobacter crescentus is implemented by an elaborate transcriptional regulatory network. During the life cycle, Caulobacter divides asymmetrically producing two distinct cell types with specialized development programs. The sessile stalked cell immediately initiates a new round of division cycle, whereas the motile swarmer cell remains in the G1 phase for a defined interval before differentiating into the stalked cell and entering into the S phase. The division process is centered around three master regulator proteins, DnaA, GcrA, and CtrA. DnaA and GcrA together drive the synthesis of proteins needed to complete DNA replication. CtrA controls the transcription of a diverse group of genes, which are required for essential morphological, metabolic, and cell cycle events.
